Nitrate reduction (assimilation) in Nocardia asteroides NBRC 15531

Class: Nitrogen metabolism. Proteins placed by automatic annotation (unreviewed entries).

Member: assimilatory sulfite reductase (ferredoxin) (EC 1.8.7.1). Genes: nirB (NCAST_33_01480, U5EHK0)
  hydrogen sulfide + 6 oxidized [2Fe-2S]-[ferredoxin] + 3 H2O = sulfite + 6 reduced [2Fe-2S]-[ferredoxin] + 7 H(+) [RHEA:23132]
